# Photosynthesis > calvin cycle > ribose 5-phosphate isomerase

Organism: Physcomitrium patens
Source: MapMan bin assignment (MapMan store resource 542)

Genes assigned to this bin (2):
- pp3c16_10280v3.1
- pp3c5_21490v3.1

Identifier: 1.2.9
Parent bin: Photosynthesis > calvin cycle
